Pathway: Steroid degradation - Amycolatopsis rhabdoformis
KEGG pathway arhd00984
Organism: Amycolatopsis rhabdoformis (Prokaryotes > Bacteria > Actinomycetota > Amycolatopsis)
Projected from a reference pathway through KEGG orthologs, so not all of it need apply to this organism.
Only part of this genome's gene assignments is listed here.
Class: Metabolism > Xenobiotics biodegradation and metabolism

[Reactions]
- Cholesterol => Cholest-4-en-3-one. Cholesterol + Oxygen <=> Cholest-4-en-3-one + Hydrogen peroxide (R01459, EC 1.1.3.6). Catalysed by cholesterol oxidase: VSH64_29150, VSH64_45960.
- 3-Hydroxy-9,10-secoandrosta-1,3,5(10)-triene-9,17-dione => 3,4-Dihydroxy-9,10-secoandrosta-1,3,5(10)-triene-9,17-dione. 3-Hydroxy-9,10-secoandrosta-1,3,5(10)-triene-9,17-dione + Reduced FMN + Oxygen <=> 3,4-Dihydroxy-9,10-secoandrosta-1,3,5(10)-triene-9,17-dione + FMN + H2O (R09819, EC 1.14.14.12). Catalysed by 3-hydroxy-9,10-secoandrosta-1,3,5(10)-triene-9,17-dione monooxygenase reductase component: VSH64_16745.
- 3-Hydroxy-5,9,17-trioxo-4,5:9,10-disecoandrosta-1(10),2-dien-4-oate => 3-[(3aS,4S,7aS)-7a-Methyl-1,5-dioxo-octahydro-1H-inden-4-yl]propanoate. 3-Hydroxy-5,9,17-trioxo-4,5:9,10-disecoandrosta-1(10),2-dien-4-oate + H2O <=> 3-[(3aS,4S,7aS)-7a-Methyl-1,5-dioxo-octahydro-1H-inden-4-yl]propanoate + (2Z,4Z)-2-Hydroxyhexa-2,4-dienoate (R09883, EC 3.7.1.17). Catalysed by 4,5:9,10-diseco-3-hydroxy-5,9,17-trioxoandrosta-1(10),2-diene-4-oate hydrolase: VSH64_01785.
- 3-[(3aS,4S,7aS)-7a-Methyl-1,5-dioxo-octahydro-1H-inden-4-yl]propanoate => 3-[(3aS,4S,7aS)-7a-Methyl-1,5-dioxo-octahydro-1H-inden-4-yl]propanoyl-CoA. ATP + 3-[(3aS,4S,7aS)-7a-Methyl-1,5-dioxo-octahydro-1H-inden-4-yl]propanoate + CoA <=> AMP + Diphosphate + 3-[(3aS,4S,7aS)-7a-Methyl-1,5-dioxo-octahydro-1H-inden-4-yl]propanoyl-CoA (R10769, EC 6.2.1.41). Catalysed by HIP---CoA ligase: VSH64_01855.
- (2E)-3-[(3aS,4S,5R,7aS)-5-Hydroxy-7a-methyl-1-oxooctahydro-1H-inden-4-yl]prop-2-enoyl-CoA => 3-[(3aS,4S,5R,7aS)-5-Hydroxy-7a-methyl-1-oxooctahydro-1H-inden-4-yl]-3-hydroxypropanoyl-CoA. (2E)-3-[(3aS,4S,5R,7aS)-5-Hydroxy-7a-methyl-1-oxooctahydro-1H-inden-4-yl]prop-2-enoyl-CoA + H2O <=> 3-[(3aS,4S,5R,7aS)-5-Hydroxy-7a-methyl-1-oxooctahydro-1H-inden-4-yl]-3-hydroxypropanoyl-CoA (R13477, EC 4.2.1.-). Catalysed by enoyl-CoA hydratase: VSH64_03910.
- 3-[(3aS,4S,5R,7aS)-5-Hydroxy-7a-methyl-1-oxooctahydro-1H-inden-4-yl]-3-oxopropanoyl-CoA => Acetyl-CoA + (3aS,4S,5R,7aS)-5-Hydroxy-7a-methyl-1-oxooctahydro-1H-indene-4-carboxyl-CoA. 3-[(3aS,4S,5R,7aS)-5-Hydroxy-7a-methyl-1-oxooctahydro-1H-inden-4-yl]-3-oxopropanoyl-CoA + CoA <=> (3aS,4S,5R,7aS)-5-Hydroxy-7a-methyl-1-oxooctahydro-1H-indene-4-carboxyl-CoA + Acetyl-CoA (R13479, EC 2.3.1.16). Catalysed by acetyl-CoA acyltransferase: VSH64_02505.
- 9-Carboxy-6-methyl-3,7-dioxononanoyl-CoA => Acetyl-CoA + 7-Carboxy-4-methyl-5-oxoheptanoyl-CoA. 9-Carboxy-6-methyl-3,7-dioxononanoyl-CoA + CoA <=> 7-Carboxy-4-methyl-5-oxoheptanoyl-CoA + Acetyl-CoA (R13483, EC 2.3.1.16). Catalysed by acetyl-CoA acyltransferase: VSH64_02505.
- Delta4-Dafachronic acid => (25S)-3-Oxocholest-4-en-26-oyl-CoA. ATP + Delta4-Dafachronic acid + CoA <=> AMP + Diphosphate + (25S)-3-Oxocholest-4-en-26-oyl-CoA (R10770, EC 6.2.1.42). Catalysed by 3-oxocholest-4-en-26-oate---CoA ligase: VSH64_02090.
- (25R)-3-Oxocholest-4-en-26-oate => (25R)-3-Oxocholest-4-en-26-oyl-CoA. (25R)-3-Oxocholest-4-en-26-oate + ATP + CoA <=> (25R)-3-Oxocholest-4-en-26-oyl-CoA + AMP + Diphosphate (R13461, EC 6.2.1.42). Catalysed by 3-oxocholest-4-en-26-oate---CoA ligase: VSH64_02090.
- (25R)-3-Oxocholest-4-en-26-oyl-CoA <=> (25S)-3-Oxocholest-4-en-26-oyl-CoA (R13462, EC 5.1.99.4). Catalysed by alpha-methylacyl-CoA racemase: VSH64_01520.
- 3,24-Dioxocholest-4-en-26-oyl-CoA => Propanoyl-CoA + 3-Oxochol-4-en-24-oyl-CoA. 3,24-Dioxocholest-4-en-26-oyl-CoA + CoA <=> 3-Oxochol-4-en-24-oyl-CoA + Propanoyl-CoA (R13467, EC 2.3.1.16). Catalysed by acetyl-CoA acyltransferase: VSH64_02505.
- 3,22-Dioxochol-4-en-24-oyl-CoA => Acetyl-CoA + 3-Oxopregnene-20-carboxyl-CoA. 3,22-Dioxochol-4-en-24-oyl-CoA + CoA <=> 3-Oxopregnene-20-carboxyl-CoA + Acetyl-CoA (R13471, EC 2.3.1.16). Catalysed by acetyl-CoA acyltransferase: VSH64_02505.
